# Arachidonic acid metabolism - Paramormyrops kingsleyae
KEGG pathway pki00590
Organism: Paramormyrops kingsleyae (Eukaryotes > Animals > Fishes > other Teleostei)
Genes are placed on KEGG's reference pathway by orthology. The organism may not use every step.
Class: Metabolism > Lipid metabolism

Reactions
Phosphatidylcholine <=> Arachidonate. Phosphatidylcholine + H2O <=> 1-Acyl-sn-glycero-3-phosphocholine + Arachidonate (R01317, EC 3.1.1.4). Catalysed by secretory phospholipase A2: pla2g10 (111836863), pla2g12a (111837404), 111839311, 111839332, pla2g3 (111842047), 111845574, proca1 (111847152), 111849592, pla2g1b (111858678); phospholipase B1, membrane-associated: 111838841, plb1 (111841926), 111850674; cytosolic phospholipase A2: 111840084, 111840085, pla2g4aa (111841019); calcium-independent phospholipase A2: pla2g6 (111845293); HRAS-like suppressor 3: 111844366, 111844367, 111846286, 111852983, 111857708, 111857713.
Arachidonate => Prostaglandin G2. Arachidonate + 2 Oxygen <=> Prostaglandin G2 (R01590, EC 1.14.99.1). Catalysed by prostaglandin-endoperoxide synthase 1: ptgs1 (111833721), 111841845; prostaglandin-endoperoxide synthase 2: 111840107, ptgs2a (111841020).
Prostaglandin G2 => Prostaglandin H2. Prostaglandin H2 + Acceptor + H2O <=> Prostaglandin G2 + Reduced acceptor (R00073, EC 1.14.99.1). Catalysed by prostaglandin-endoperoxide synthase 1: ptgs1, 111841845; prostaglandin-endoperoxide synthase 2: 111840107, ptgs2a.
Prostaglandin F2alpha => 15-Keto-prostaglandin F2alpha. Prostaglandin F2alpha + NAD+ <=> 15-Keto-prostaglandin F2alpha + NADH + H+ (R02683, EC 1.1.1.141). Catalysed by 15-hydroxyprostaglandin dehydrogenase (NAD): hpgd (111837389), 111860928.
Prostaglandin H2 <=> Prostaglandin E2 (R02265, EC 5.3.99.3). Catalysed by microsomal prostaglandin-E synthase 2: ptgesl (111858662); microsomal prostaglandin-E synthase 1: ptges (111841815); cytosolic prostaglandin-E synthase: ptges3 (111837575), 111855320.
Prostaglandin E2 => (5Z,13E)-11alpha-Hydroxy-9,15-dioxoprost-5,13-dienoate. Prostaglandin E2 + NAD+ <=> (5Z,13E)-11alpha-Hydroxy-9,15-dioxoprost-5,13-dienoate + NADH + H+ (R02580, EC 1.1.1.141). Catalysed by 15-hydroxyprostaglandin dehydrogenase (NAD): hpgd, 111860928.
(5Z,13E)-11alpha-Hydroxy-9,15-dioxoprost-5,13-dienoate => (5Z)-11alpha-Hydroxy-9,15-dioxoprostanoate. (5Z)-11alpha-Hydroxy-9,15-dioxoprostanoate + NAD+ <=> (5Z,13E)-11alpha-Hydroxy-9,15-dioxoprost-5,13-dienoate + NADH + H+ (R04556, EC 1.3.1.48). Catalysed by prostaglandin reductase 3: zadh2 (111844564); prostaglandin reductase 1: ptgr1 (111836795); prostaglandin reductase 2: ptgr2 (111851997).
(5Z,13E)-11alpha-Hydroxy-9,15-dioxoprost-5,13-dienoate => (5Z)-11alpha-Hydroxy-9,15-dioxoprostanoate. (5Z)-11alpha-Hydroxy-9,15-dioxoprostanoate + NADP+ <=> (5Z,13E)-11alpha-Hydroxy-9,15-dioxoprost-5,13-dienoate + NADPH + H+ (R04557, EC 1.3.1.48). Catalysed by prostaglandin reductase 3: zadh2; prostaglandin reductase 1: ptgr1; prostaglandin reductase 2: ptgr2.
Prostaglandin E2 => Prostaglandin F2alpha. Prostaglandin F2alpha + NADP+ <=> Prostaglandin E2 + NADPH + H+ (R02581, EC 1.1.1.184, 1.1.1.189). Catalysed by carbonyl reductase 1: cbr1 (111835840), cbr1l (111837929).
Prostaglandin H2 <=> Prostaglandin I2 (R02267, EC 5.3.99.4). Catalysed by prostacyclin synthase: 111833099, ptgis (111840521).
Prostaglandin H2 <=> Thromboxane A2 (R02268, EC 5.3.99.5). Catalysed by thromboxane-A synthase: 111839790.
15(S)-HPETE => (15S)-15-Hydroxy-5,8,11-cis-13-trans-eicosatetraenoate. 2 Glutathione + 15(S)-HPETE <=> Glutathione disulfide + (15S)-15-Hydroxy-5,8,11-cis-13-trans-eicosatetraenoate + H2O (R07035, EC 1.11.1.12). Catalysed by phospholipid-hydroperoxide glutathione peroxidase: gpx4b (111836622), 111860199.
15(S)-HPETE <=> 15H-11,12-EETA (R07042, EC 1.14.14.1). Catalysed by cytochrome P450 family 2 subfamily J: 111834855, 111834857, 111834858, 111834859.
15H-11,12-EETA => 11,12,15-THETA. 15H-11,12-EETA + H2O <=> 11,12,15-THETA (R07044, EC 1.14.14.1). Catalysed by cytochrome P450 family 2 subfamily J: 111834855, 111834857, 111834858, 111834859.
15(S)-HPETE <=> 11H-14,15-EETA (R07043, EC 1.14.14.1). Catalysed by cytochrome P450 family 2 subfamily J: 111834855, 111834857, 111834858, 111834859.
11H-14,15-EETA => 11,14,15-THETA. 11H-14,15-EETA + H2O <=> 11,14,15-THETA (R07045, EC 1.14.14.1). Catalysed by cytochrome P450 family 2 subfamily J: 111834855, 111834857, 111834858, 111834859.
Arachidonate => 5(S)-HPETE. Arachidonate + Oxygen <=> 5(S)-HPETE (R01595, EC 1.13.11.34). Catalysed by arachidonate 5-lipoxygenase: 111837191, 111846223, 111846232, alox5a (111849566).
5(S)-HPETE => Leukotriene A4. 5(S)-HPETE <=> Leukotriene A4 + H2O (R03058, EC 1.13.11.34). Catalysed by arachidonate 5-lipoxygenase: 111837191, 111846223, 111846232, alox5a.
Leukotriene A4 => Leukotriene B4. Leukotriene A4 + H2O <=> Leukotriene B4 (R03057, EC 3.3.2.6). Catalysed by leukotriene-A4 hydrolase: 111847041, lta4h (111858598).
Leukotriene B4 => 12-Keto-leukotriene B4. Leukotriene B4 + NAD+ <=> 12-Keto-leukotriene B4 + H+ + NADH (R03863, EC 1.3.1.48). Catalysed by prostaglandin reductase 3: zadh2; prostaglandin reductase 1: ptgr1; prostaglandin reductase 2: ptgr2.
Leukotriene B4 => 12-Keto-leukotriene B4. Leukotriene B4 + NADP+ <=> 12-Keto-leukotriene B4 + H+ + NADPH (R03864, EC 1.3.1.48). Catalysed by prostaglandin reductase 3: zadh2; prostaglandin reductase 1: ptgr1; prostaglandin reductase 2: ptgr2.
Leukotriene A4 => Leukotriene C4. Leukotriene A4 + Glutathione <=> Leukotriene C4 (R03059, EC 4.4.1.20). Catalysed by leukotriene-C4 synthase: ltc4s (111859874).
Leukotriene C4 => Leukotriene D4. Leukotriene C4 + H2O <=> Leukotriene D4 + L-Glutamate (R09875, EC 3.4.19.14). Catalysed by gamma-glutamyltranspeptidase / glutathione hydrolase / leukotriene-C4 hydrolase: ggt5a (111839219), 111842199, ggt5 (111842200), ggt1a (111842201), 111842202, 111842203.
5(S)-HPETE => 5(S)-HETE. 2 Glutathione + 5(S)-HPETE <=> Glutathione disulfide + 5(S)-HETE + H2O (R07034, EC 1.11.1.12). Catalysed by phospholipid-hydroperoxide glutathione peroxidase: gpx4b, 111860199.
Arachidonate => 12(S)-HPETE. Arachidonate + Oxygen <=> 12(S)-HPETE (R01596, EC 1.13.11.31). Catalysed by arachidonate 12-lipoxygenase: alox12 (111846328).
12(S)-HPETE => 12(S)-HETE. 2 Glutathione + 12(S)-HPETE <=> Glutathione disulfide + 12(S)-HETE + H2O (R13043, EC 1.11.1.12). Catalysed by phospholipid-hydroperoxide glutathione peroxidase: gpx4b, 111860199.
Arachidonate => 12(R)-HPETE. Arachidonate + Oxygen <=> 12(R)-HPETE (R07038, EC 1.13.11.-). Catalysed by arachidonate 12-lipoxygenase (R-type): 111845825.
Arachidonate => 20-HETE. Arachidonate + [Reduced NADPH---hemoprotein reductase] + Oxygen <=> 20-HETE + [Oxidized NADPH---hemoprotein reductase] + H2O (R07041, EC 1.14.14.80). Catalysed by long-chain fatty acid omega-monooxygenase: cyp2u1 (111852140).
Arachidonate => 19(S)-HETE. Arachidonate + [Reduced NADPH---hemoprotein reductase] + Oxygen <=> 19(S)-HETE + [Oxidized NADPH---hemoprotein reductase] + H2O (R07046, EC 1.14.14.1, 1.14.14.80). Catalysed by cytochrome P450 family 2 subfamily J: 111834855, 111834857, 111834858, 111834859; long-chain fatty acid omega-monooxygenase: cyp2u1.
Arachidonate => 14,15-EET. Arachidonate + Oxygen + NADPH + H+ <=> 14,15-EET + NADP+ + H2O (R07048, EC 1.14.14.1). Catalysed by cytochrome P450 family 2 subfamily J: 111834855, 111834857, 111834858, 111834859.
Arachidonate => 11,12-EET. Arachidonate + Oxygen + NADPH + H+ <=> 11,12-EET + NADP+ + H2O (R07050, EC 1.14.14.1). Catalysed by cytochrome P450 family 2 subfamily J: 111834855, 111834857, 111834858, 111834859.
Arachidonate => 8,9-EET. Arachidonate + Oxygen + NADPH + H+ <=> 8,9-EET + NADP+ + H2O (R07051, EC 1.14.14.1). Catalysed by cytochrome P450 family 2 subfamily J: 111834855, 111834857, 111834858, 111834859.
Arachidonate => 5,6-EET. Arachidonate + Oxygen + NADPH + H+ <=> 5,6-EET + NADP+ + H2O (R07052, EC 1.14.14.1). Catalysed by cytochrome P450 family 2 subfamily J: 111834855, 111834857, 111834858, 111834859.
